EMBL GEMs Deinococcus indicus DR1: Alternate Carbon Metabolism
Organism: Deinococcus indicus DR1
96 reactions and 83 genes.
The model file names no subsystems; reactions are grouped by the subsystem or pathway that their identifiers have in BiGG, VMH, KEGG or MetaCyc, so a group may be only a fragment of its pathway.

reaction | equation | compartment | EC | gene rule | PMID
2hh24dd hydratase | H2O + 2-Hydroxyhepta-2-4-dienedioate → 2,4-Dihydroxyhept-2-enedioate | cytosol | - | WP_088246843.1 | -
2,4-dihydroxyhept-2-ene-1,7-dioic acid aldolase | 2,4-Dihydroxyhept-2-enedioate → Pyruvate + Succinic semialdehyde | cytosol | 4.1.2.52 | WP_088246842.1 | -
Methylisocitrate lyase | Methylisocitrate ⇌ Pyruvate + Succinate | cytosol | 4.1.3.30 | WP_088249761.1 or WP_088250487.1 | -
3-oxoacid CoA-transferase (Succinyl-CoA: 3-methylbutanoate) | Succinyl-CoA + 3-Methylbutanoic acid ⇌ Succinate + Isovaleryl-CoA | cytosol | - | - | -
4-methyl-2-oxopentaoate dehydrogenase (ferredoxin) | 4-Methyl-2-oxopentanoate + CoA + Ferredoxin (oxidized form 4:2) ⇌ CO2 + H+ + Isovaleryl-CoA + Ferredoxin (reduced form 4:2) | cytosol | - | - | -
Pyruvate synthase | 2-Oxobutanoate + CoA + Ferredoxin (oxidized form 4:2) ⇌ CO2 + H+ + Propanoyl-CoA + Ferredoxin (reduced form 4:2) | cytosol | - | - | -
3-methyl-2-oxopentanoate dehydrogenase (ferredoxin) | (S)-3-Methyl-2-oxopentanoate + CoA + Ferredoxin (oxidized form 4:2) ⇌ CO2 + H+ + 2-Methylbutanoyl-CoA + Ferredoxin (reduced form 4:2) | cytosol | - | - | -
Phosphate acetyltransferase | Phosphate + Propanoyl-CoA → CoA + Propanoyl phosphate | cytosol | 2.3.1.8 | WP_088249721.1 | -
Propionate kinase | ADP + Propanoyl phosphate ⇌ ATP + Propionate (n-C3:0) | cytosol | 2.7.2.15 | WP_088249722.1 | -
Acetate-CoA ligase (ADP-forming) | ATP + CoA + Propionate (n-C3:0) → ADP + Phosphate + Propanoyl-CoA | cytosol | 6.2.1.13 | WP_088248186.1 | -
5-dehydro-D-gluconate reductase | 5-Dehydro-D-gluconate + H+ + NADPH ⇌ D-Gluconate + NADP+ | cytosol | 1.1.1.69 | WP_078305103.1 | -
Gluconokinase | ATP + D-Gluconate → 6-Phospho-D-gluconate + ADP + H+ | cytosol | 2.7.1.12 | WP_088247633.1 | -
N-acetylmuramate 6-phosphate hydrolase | N-acetylmuramate 6-phosphate + H2O → N-Acetyl-D-glucosamine 6-phosphate + D-Lactate | cytosol | 4.2.1.126 | WP_088248493.1 | -
N-acetylglucosamine-6-phosphate deacetylase | N-Acetyl-D-glucosamine 6-phosphate + H2O → Acetate + D-Glucosamine 6-phosphate | cytosol | 3.5.1.25 | WP_088248066.1 | -
N-acetylmannosamine 6-phosphate epimerase | N-Acetyl-D-mannosamine 6-phosphate ⇌ N-Acetyl-D-glucosamine 6-phosphate | cytosol | 5.1.3.9 | - | -
Alcohol dehydrogenase (methanol) | Methanol + NAD+ ⇌ Formaldehyde + H+ + NADH | cytosol | 1.1.1.244 | WP_088246879.1 | -
Aldehyde dehydrogenase (butanal, NAD) | Butanal + H2O + NAD+ → Butyrate (n-C4:0) + 2 H+ + NADH | cytosol | - | WP_088248799.1 | -
Allantoate amidohydrolase | Allantoate + 2 H+ + 2 H2O → CO2 + 2 Ammonium + (-)-Ureidoglycolate | cytosol | 3.5.3.9 | WP_088248507.1 or WP_088248518.1 | -
N-acetyl-D-mannosamine kinase | N-Acetyl-D-mannosamine + ATP → N-Acetyl-D-mannosamine 6-phosphate + ADP + H+ | cytosol | 2.7.1.60 | WP_088250502.1 | -
L-fucose isomerase | D Arabinose ⇌ D-Ribulose | cytosol | 5.3.1.3 | WP_088247139.1 | -
3,5-cyclic-nucleotide phosphodiesterase | H2O + Cyclic diguanosine monophosphate → H+ + 5-Phosphoguanylyl(3->5)guanosine | cytosol | - | WP_088246821.1 or WP_088247880.1 or WP_088247979.1 or WP_088248057.1 or WP_088248098.1 or WP_088250437.1 | -
Cytidine hydrolase | Cytidine + H2O → Cytosine + D-Ribose | cytosol | 3.2.2.8 | WP_088247435.1 | -
Ribokinase | ATP + D-Ribose → ADP + H+ + Alpha-D-Ribose 5-phosphate | cytosol | 2.7.1.15 | WP_088246866.1 or WP_088247486.1 | -
Phosphopentomutase | Alpha-D-Ribose 1-phosphate ⇌ Alpha-D-Ribose 5-phosphate | cytosol | 5.4.2, 5.4.2.2, 5.4.2.7 | WP_088248083.1 or WP_088248208.1 | -
2-dehydro-3-deoxygluconokinase | 2-Dehydro-3-deoxy-D-gluconate + ATP → 2-Dehydro-3-deoxy-D-gluconate 6-phosphate + ADP + H+ | cytosol | 2.7.1.45 | WP_088250476.1 | -
Deoxyribokinase | ATP + Deoxyribose → 2-Deoxy-D-ribose 5-phosphate + ADP + H+ | cytosol | 2.7.1.15 | WP_088247486.1 | -
Deoxyribose-phosphate aldolase | 2-Deoxy-D-ribose 5-phosphate → Acetaldehyde + Glyceraldehyde 3-phosphate | cytosol | 4.1.2.4 | WP_088247517.1 | -
Aldehyde dehydrogenase (acetaldehyde, NAD) | Acetaldehyde + H2O + NAD+ → Acetate + 2 H+ + NADH | cytosol | 1.2.1.5 | WP_088248799.1 | -
Tagatose-bisphosphate aldolase | D-Tagatose 1,6-biphosphate ⇌ Dihydroxyacetone phosphate + Glyceraldehyde 3-phosphate | cytosol | 4.1.2.40 | - | -
Glycerol-3-phosphate dehydrogenase (NADP) | Glycerol 3-phosphate + NADP+ ⇌ Dihydroxyacetone phosphate + H+ + NADPH | cytosol | 1.1.1.94 | WP_088246781.1 | -
Phosphopentomutase 2 (deoxyribose) | 2-Deoxy-D-ribose 1-phosphate ⇌ 2-Deoxy-D-ribose 5-phosphate | cytosol | 5.4.2.7 | WP_088248208.1 | -
Beta-fructofuranosidase | H2O + Sucrose 6-phosphate → D-Fructose + D-Glucose 6-phosphate | cytosol | 3.2.1.26 | WP_088248570.1 | -
Hexokinase (D-fructose:ATP) | ATP + D-Fructose → ADP + D-Fructose 6-phosphate + H+ | cytosol | 2.7.1.4 | WP_078300137.1 or WP_088247008.1 | -
Mannose-6-phosphate isomerase | D-Mannose 6-phosphate ⇌ D-Fructose 6-phosphate | cytosol | 5.3.1.8 | WP_088248004.1 or WP_088248082.1 | -
Xylose isomerase | D-Glucose ⇌ D-Fructose | cytosol | 5.3.1.5 | WP_088250503.1 | -
Phosphoglucomutase | D-Glucose 1-phosphate ⇌ D-Glucose 6-phosphate | cytosol | 5.4.2.5 | WP_088247417.1 or WP_088247908.1 or WP_088248083.1 or WP_088248358.1 | -
Alpha,alpha-trehalose-phosphate synthase (UDP-forming) | D-Glucose 6-phosphate + UDPglucose → H+ + Alpha,alpha'-Trehalose 6-phosphate + UDP | cytosol | 2.4.1.15 | WP_088249354.1 | -
Trehalose-6-phosphate hydrolase | H2O + Alpha,alpha'-Trehalose 6-phosphate → D-Glucose 6-phosphate + D-Glucose | cytosol | 3.2.1.93 | WP_088247871.1 | -
Trehalose-phosphatase | H2O + Alpha,alpha'-Trehalose 6-phosphate → Phosphate + Trehalose | cytosol | 3.1.3.12 | WP_088249722.1 | -
Maltose trehalose isomerase | Trehalose ⇌ Maltose | cytosol | 5.4.99.16 | WP_088248356.1 | -
Amylomaltase (maltotriose) | Maltose + Maltotriose → D-Glucose + Maltotetraose | cytosol | 2.4.1.25 | WP_088247352.1 | -
Amylomaltase (maltotetraose) | Maltose + Maltotetraose → D-Glucose + Maltopentaose | cytosol | 2.4.1.25 | WP_088247352.1 | -
Amylomaltase (maltopentaose) | Maltose + Maltopentaose → D-Glucose + Maltohexaose | cytosol | 2.4.1.25 | WP_088247352.1 | -
Amylomaltase (maltohexaose) | Maltose + Maltohexaose → D-Glucose + Maltoheptaose | cytosol | 2.4.1.25 | WP_088247352.1 | -
Maltodextrin glucosidase (maltoheptaose) | H2O + Maltoheptaose → D-Glucose + Maltohexaose | cytosol | 3.2.1.20 | WP_088247212.1 or WP_088247564.1 or WP_088247871.1 | -
Maltodextrin glucosidase (maltohexaose) | H2O + Maltohexaose → D-Glucose + Maltopentaose | cytosol | 3.2.1.20 | WP_088247212.1 or WP_088247564.1 or WP_088247871.1 | -
Maltodextrin glucosidase (maltopentaose) | H2O + Maltopentaose → D-Glucose + Maltotetraose | cytosol | 3.2.1.74 | WP_088247212.1 or WP_088247564.1 or WP_088247871.1 | -
Maltodextrin glucosidase (maltotetraose) | H2O + Maltotetraose → D-Glucose + Maltotriose | cytosol | - | WP_088247212.1 or WP_088247564.1 or WP_088247871.1 | -
Maltodextrin glucosidase (maltotriose) | H2O + Maltotriose → D-Glucose + Maltose | cytosol | 3.2.1.20 | WP_088247212.1 or WP_088247564.1 or WP_088247871.1 | -
Maltooligosyltrehalose synthase (maltotetraose) | Maltotetraose → Maltosyltrehalose | cytosol | - | WP_088248450.1 | -
Maltooligosyltrehalose trehalohydrolase (maltosyltrehalose) | H2O + Maltosyltrehalose → Maltose + Trehalose | cytosol | - | WP_088248399.1 | -
Maltooligosyltrehalose synthase (maltopentaose) | Maltopentaose → Maltotriosyltrehalose | cytosol | - | WP_088248450.1 | -
Maltooligosyltrehalose trehalohydrolase (maltotriosyltrehalose) | H2O + Maltotriosyltrehalose → Maltotriose + Trehalose | cytosol | - | WP_088248399.1 | -
Maltooligosyltrehalose synthase (maltohexaose) | Maltohexaose → Maltotetraosyltrehalose | cytosol | - | WP_088248450.1 | -
Maltooligosyltrehalose trehalohydrolase (maltotetraosyltrehalose) | H2O + Maltotetraosyltrehalose → Maltotetraose + Trehalose | cytosol | - | WP_088248399.1 | -
Maltooligosyltrehalose synthase (maltoheptaose) | Maltoheptaose → Maltopentaosyltrehalose | cytosol | - | WP_088248450.1 | -
Maltooligosyltrehalose trehalohydrolase (maltopentaosyltrehalose) | H2O + Maltopentaosyltrehalose → Maltopentaose + Trehalose | cytosol | - | WP_088248399.1 | -
Formyl-CoA Transferase | Formyl-CoA + Oxalate ⇌ Formate + Oxalyl-CoA | cytosol | 2.8.3.16 | WP_088250126.1 | -
Fructose-1-phosphate kinase | ATP + D-Fructose 1-phosphate → ADP + D-Fructose 1,6-bisphosphate + H+ | cytosol | 2.7.1.56 | WP_088248501.1 | -
A-galactosidase (melibiose) | H2O + Melibiose → D-Galactose + D-Glucose | cytosol | 3.2.1.22 | WP_088247440.1 or WP_088247564.1 | -
Galactokinase | ATP + D-Galactose ⇌ ADP + Alpha-D-Galactose 1-phosphate + H+ | cytosol | 2.7.1.6 | WP_088247913.1 | -
Glycerol kinase | ATP + Glycerol → ADP + Glycerol 3-phosphate + H+ | cytosol | 2.7.1.30 | WP_088248101.1 | -
Hydroxypyruvate reductase (NADH) | H+ + Hydroxypyruvate + NADH → (R)-Glycerate + NAD+ | cytosol | 1.1.1.81 | WP_088247452.1 or WP_088249931.1 | -
Hydroxypyruvate reductase (NADPH) | H+ + Hydroxypyruvate + NADPH → (R)-Glycerate + NADP+ | cytosol | 1.1.1.81 | WP_088249931.1 | -
Ketoinositol reductase | Myo-Inositol + NADP+ ⇌ H+ + NADPH + 2-Inosose | cytosol | - | WP_088247035.1 | -
B-galactosidase | H2O + Lactose → D-Galactose + D-Glucose | cytosol | 3.2.1.23 | WP_088247441.1 or WP_088248128.1 | -
B-galactosidase | H2O + Lactose → D-Galactose + D-Glucose | periplasm | 3.2.1.23 | WP_088249868.1 | -
Lactaldehyde dehydrogenase | H2O + L-Lactaldehyde + NAD+ → 2 H+ + L-Lactate + NADH | cytosol | 1.2.1.22 | WP_088248799.1 | -
Lacaldehyde reductase (S-propane-1,2-diol forming) | H+ + L-Lactaldehyde + NADH ⇌ (S)-Propane-1,2-diol + NAD+ | cytosol | 1.1.1.77 | WP_088248799.1 | -
Malate decarboxylating oxidoreductase (decarboxylating) | D-Malate + NAD+ → CO2 + NADH + Pyruvate | cytosol | 1.1.1.83 | - | -
2-methylcitrate dehydratase | 2-Methylcitrate → Cis-2-Methylaconitate + H2O | cytosol | 4.2.1.79 | - | -
2-methylisocitrate dehydratase | Cis-2-Methylaconitate + H2O ⇌ Methylisocitrate | cytosol | 4.2.1.99 | WP_088249628.1 | -
Methylmalonyl-CoA mutase | Succinyl-CoA → (S)-Methylmalonyl-CoA | cytosol | - | WP_088247270.1 | -
Methylmalonyl-CoA decarboxylase | H+ + (S)-Methylmalonyl-CoA → CO2 + Propanoyl-CoA | cytosol | 4.1.1.9 | - | -
Methylmalonyl-CoA epimerase | (R)-Methylmalonyl-CoA ⇌ (S)-Methylmalonyl-CoA | cytosol | 5.1.99.1 | WP_088249279.1 | -
Methylmalonyl-CoA mutase | Succinyl-CoA → (R)-Methylmalonyl-CoA | cytosol | 5.4.99.2 | WP_088247270.1 or (WP_078300392.1 and WP_088247644.1) | -
2-oxopent-4-enoate hydratase | H2O + 2-Oxopent-4-enoate → 4-Hydroxy-2-oxopentanoate | cytosol | 4.2.1.80 | WP_088246843.1 | -
4-hydroxy-2-oxopentanoate aldolase | 4-Hydroxy-2-oxopentanoate → Acetaldehyde + Pyruvate | cytosol | 4.1.3.39 | - | -
Phenylacetate-CoA ligase | ATP + CoA + Phenylacetic acid → AMP + Phenylacetyl-CoA + Diphosphate | cytosol | 6.2.1.30 | WP_088249709.1 | -
Ring 1,2-phenylacetyl-CoA epoxidase (NADPH) | H+ + NADPH + O2 + Phenylacetyl-CoA → H2O + NADP+ + Ring 1,2-epoxyphenylacetyl-CoA | cytosol | - | - | -
Ring 1,2-epoxyphenylacetyl-CoA isomerase (oxepin-CoA forming) | Ring 1,2-epoxyphenylacetyl-CoA ⇌ 2-oxepin-2(3H)-ylideneacetyl-CoA | cytosol | - | WP_088246995.1 | -
Oxepin-CoA hydrolase/ 3-oxo-5,6-dehydrosuberyl-CoA semialdehyde dehydrogenase (NADP+) | 2-oxepin-2(3H)-ylideneacetyl-CoA + 2 H2O + NADP+ → 3-oxo-5,6-dehydrosuberyl-CoA + 2 H+ + NADPH | cytosol | - | WP_088248728.1 | -
3-oxo-5,6-dehydrosuberyl-CoA thiolase | 3-oxo-5,6-dehydrosuberyl-CoA + CoA → 2,3-dehydroadipyl-CoA + Acetyl-CoA | cytosol | 2.3.1.223 | WP_088246995.1 and WP_088247231.1 | -
2,3-dehydroadipyl-CoA hydratase | 2,3-dehydroadipyl-CoA + H2O ⇌ (3S)-3-Hydroxyadipyl-CoA | cytosol | 4.2.1.17 | - | -
3-hydroxyadipyl-CoA dehydrogenase (NAD+) | (3S)-3-Hydroxyadipyl-CoA + NAD+ ⇌ H+ + NADH + 3-Oxoadipyl-CoA | cytosol | 1.1.1.35 | - | -
Phosphofructokinase | ATP + D-Tagatose 6-phosphate → ADP + H+ + D-Tagatose 1,6-biphosphate | cytosol | 2.7.1.56 | WP_088247837.1 | -
Phosphoglycolate phosphatase | 2-Phosphoglycolate + H2O → Glycolate + Phosphate | cytosol | 3.1.3.18 | WP_088247617.1 or WP_088248933.1 or WP_088249781.1 | -
Glycolate oxidase | Glycolate + Ubiquinone-8 → Glyoxylate + Ubiquinol-8 | cytosol | - | WP_088249076.1 and WP_088249077.1 and WP_088249078.1 | -
Glycolate oxidase | Glycolate + Menaquinone 8 → Glyoxylate + Menaquinol 8 | cytosol | - | WP_088249076.1 and WP_088249077.1 and WP_088249078.1 | -
Glycolate oxidase | 2-Demethylmenaquinone 8 + Glycolate → 2-Demethylmenaquinol 8 + Glyoxylate | cytosol | - | WP_088249076.1 and WP_088249077.1 and WP_088249078.1 | -
Phosphomannomutase | D-Mannose 1-phosphate ⇌ D-Mannose 6-phosphate | cytosol | 5.4.2.8 | WP_088247417.1 or WP_088248083.1 or WP_088248094.1 | -
Sucrose hydrolyzing enzyme | H2O + Sucrose → D-Fructose + D-Glucose | cytosol | 3.2.1.48 | WP_088247871.1 or WP_088248570.1 | -
UDPglucose 4-epimerase | UDPglucose ⇌ UDPgalactose | cytosol | 5.1.3.2 | WP_088248971.1 or WP_088249022.1 or WP_088249428.1 or WP_088249707.1 or WP_088249845.1 | -
Uridine hydrolase | H2O + Uridine → D-Ribose + Uracil | cytosol | 3.2.2.3 | WP_088247435.1 | -
Xylose isomerase | D-Xylose ⇌ D-Xylulose | cytosol | 5.3.1.5 | WP_088250503.1 | -
Xylulokinase | ATP + D-Xylulose → ADP + H+ + D-Xylulose 5-phosphate | cytosol | 2.7.1.17 | WP_088246873.1 or WP_088250507.1 | -

Genes: WP_088246843.1, WP_078305103.1, WP_088248186.1, WP_088248493.1, WP_088248066.1, WP_088246879.1, WP_088248799.1, WP_088248507.1, WP_088248518.1, WP_088247352.1, WP_088250502.1, WP_088247139.1, WP_088246821.1, WP_088247880.1, WP_088247979.1, WP_088248057.1, WP_088248098.1, WP_088250437.1, WP_088247435.1, WP_088250476.1, WP_088246842.1, WP_088247486.1, WP_088247517.1, WP_088248570.1, WP_088250126.1, WP_088248501.1, WP_088246781.1, WP_088247913.1, WP_088247440.1, WP_088247564.1, WP_088249076.1, WP_088249077.1, WP_088249078.1, WP_088248101.1, WP_088247633.1, WP_078300137.1, WP_088247008.1, WP_088247452.1, WP_088249931.1, WP_088247035.1, WP_088247441.1, WP_088248128.1, WP_088249868.1, WP_088248004.1, WP_088248082.1, WP_088249761.1, WP_088250487.1, WP_088249628.1, WP_088247212.1, WP_088247871.1, WP_088249279.1, WP_088247270.1, WP_078300392.1, WP_088247644.1, WP_088248399.1, WP_088248450.1, WP_088248356.1, WP_088248728.1, WP_088246995.1, WP_088247231.1, WP_088249709.1, WP_088247837.1, WP_088247617.1, WP_088248933.1, WP_088249781.1, WP_088247417.1, WP_088247908.1, WP_088248083.1, WP_088248358.1, WP_088248094.1, WP_088249722.1, WP_088248208.1, WP_088249721.1, WP_088246866.1, WP_088249354.1, WP_088248971.1, WP_088249022.1, WP_088249428.1, WP_088249707.1, WP_088249845.1, WP_088250503.1, WP_088246873.1, WP_088250507.1